Pathway: Integrated stress response (ISR) signaling pathway - Actinomyces gaoshouyii
KEGG pathway actp04156
Organism: Actinomyces gaoshouyii (Prokaryotes > Bacteria > Actinomycetota > Actinomyces)
Projected from a reference pathway through KEGG orthologs, so not all of it need apply to this organism.
Class: Cellular Processes > Cell growth and death

## Genes
B6G06_06155: tRNA-Met [K14230]
B6G06_07900: tRNA-Met [K14230]
B6G06_00600: molecular chaperone DnaK [K04043]
B6G06_00815: chaperonin GroL [K04077; EC 5.6.1.7]
